Glycosylphosphatidylinositol-anchor biosynthesis in Leptocoma aspasia

Class: Glycolipid biosynthesis. Proteins placed by automatic annotation (unreviewed entries).

Member: phosphatidylinositol N-acetylglucosaminyltransferase (EC 2.4.1.198). Genes: Piga (LEPASP_R03556, A0A7L0VJA2)
  a 1,2-diacyl-sn-glycero-3-phospho-(1D-myo-inositol) + UDP-N-acetyl-alpha-D-glucosamine = a 6-(N-acetyl-alpha-D-glucosaminyl)-1-(1,2-diacyl-sn-glycero-3-phospho)-1D-myo-inositol + UDP + H(+) [RHEA:14789]
Other members. Genes: Pigp (LEPASP_R08822, A0A7L0UV02), Pigl (LEPASP_R09922, A0A7L0UW35), Pigo (LEPASP_R03486, A0A7L0V540), Pigs (LEPASP_R05999, A0A7L0VEP3), Pigw (LEPASP_R13164, A0A7L0VGE8), Pigu (LEPASP_R05371, A0A7L0VKT5), Pigk (LEPASP_R07052, A0A7L0VMC3), Pigh (LEPASP_R10554, A0A7L0VMQ3), Pigv (LEPASP_R12520, A0A7L0VQ83), Pigc (LEPASP_R07335, A0A7L0VQK9), Pigf (LEPASP_R10886, A0A7L0VS36), Pigm (LEPASP_R12513, A0A7L0VSA5), Pigx (LEPASP_R06035, A0A7L0VU68), Pign (LEPASP_R00879, A0A7L0VV07)
